Oxidative Phosphorylation in Patulibacter americanus DSM 16676
Subsystem of EMBL GEMs Patulibacter americanus DSM 16676, a genome-scale metabolic model of Patulibacter americanus DSM 16676. It holds 17 reactions and 29 genes.
The model file names no subsystems; reactions are grouped by the subsystem or pathway that their identifiers have in BiGG, VMH, KEGG or MetaCyc, so a group may be only a fragment of its pathway.

reaction | equation | compartment | EC | gene rule | PMID
Cytochrome oxidase bd (ubiquinol-8: 2 protons) (periplasm) | 2 H+ [cytosol] + 0.5 O2 [cytosol] + Ubiquinol-8 [cytosol] -> H2O [cytosol] + Ubiquinone-8 [cytosol] + 2 H+ [periplasm] | several | - | WP_022928997.1 and WP_022928998.1 | -
Cytochrome oxidase bd (plastocianine-8  2 protons) (periplasm) | 0.5 O2 + Plastoquinol -> H2O + Plastoquinone | periplasm | - | - | -
Formate dehydrogenase (quinone-8: 2 protons) | Formate [cytosol] + 3 H+ [cytosol] + Ubiquinone-8 [cytosol] -> CO2 [cytosol] + Ubiquinol-8 [cytosol] + 2 H+ [extracellular space] | several | 1.2.2.1 | WP_022928010.1 | -
Glucose dehydrogenase (ubiquinone-8 as acceptor) (periplasm) | Ubiquinone-8 [cytosol] + D-Glucose [periplasm] + H2O [periplasm] -> Ubiquinol-8 [cytosol] + D-Gluconate [periplasm] + H+ [periplasm] | several | - | WP_022926793.1 or WP_022929490.1 | -
L-Lactate dehydrogenase (ubiquinone) | L-Lactate + Ubiquinone-8 -> Pyruvate + Ubiquinol-8 | cytosol | 1.1.2.3 | WP_022927271.1 or (WP_022928752.1 and WP_022928753.1 and WP_022928754.1) | -
Pyruvate oxidase | H2O + Pyruvate + Ubiquinone-8 -> Acetate + CO2 + Ubiquinol-8 | cytosol | - | WP_022926998.1 | -
NADH dehydrogenase (ubiquinone-8 ) | H+ + NADH + Ubiquinone-8 -> NAD+ + Ubiquinol-8 | cytosol | - | WP_022929759.1 | -
NADPH Quinone Reductase (Ubiquinone-8) | H+ + NADPH + Ubiquinone-8 -> NADP+ + Ubiquinol-8 | cytosol | - | WP_028721313.1 or WP_028721419.1 | -
NAD transhydrogenase | NAD+ + NADPH -> NADH + NADP+ | cytosol | 1.6.1.3 | WP_022929460.1 and WP_022929461.1 and WP_022929462.1 | -
Nitrite Reductase (NADH) | 5 H+ + 3 NADH + Nitrite -> 2 H2O + 3 NAD+ + Ammonium | cytosol | 1.7.1.4 | WP_022927096.1 and WP_022927097.1 | -
QRr | H+ + NADPH + Ubiquinone -> NADP+ + Ubiquinol | cytosol | - | WP_022927145.1 | -
Succinate dehydrogenase (irreversible) | Ubiquinone-8 + Succinate -> Fumarate + Ubiquinol-8 | cytosol | - | WP_022929496.1 and WP_084630083.1 | -
Thioredoxin reductase (NADPH) | H+ + NADPH + Oxidized thioredoxin -> NADP+ + Reduced thioredoxin | cytosol | 1.8.1.9 | WP_022927091.1 or WP_022927307.1 or WP_022927692.1 | -
Cytochrome oxidase bd (menaquinol-8: 2 protons) (periplasm) | 2 H+ [cytosol] + Menaquinol 8 [cytosol] + 0.5 O2 [cytosol] -> H2O [cytosol] + Menaquinone 8 [cytosol] + 2 H+ [periplasm] | several | - | WP_022928177.1 and WP_022928178.1 and WP_051160456.1 and WP_051160457.1 | -
L-Lactate dehydrogenase (menaquinone) | L-Lactate + Menaquinone 8 -> Menaquinol 8 + Pyruvate | cytosol | 1.1.2.3 | WP_022927271.1 or (WP_022928752.1 and WP_022928753.1 and WP_022928754.1) | -
NADH dehydrogenase (menaquinone-8 & 0 protons) | H+ + Menaquinone 8 + NADH -> Menaquinol 8 + NAD+ | cytosol | - | WP_022929206.1 | -
NADPH Quinone Reductase (Menaquinone-8) | H+ + Menaquinone 8 + NADPH -> Menaquinol 8 + NADP+ | cytosol | - | WP_022929206.1 | -